Lipe
Organism: Rattus norvegicus (translated from human by orthology)
Evidence: text mining, prediction, high-throughput screens or automatic expansion of pathway diagrams; not curated as such by hand
Identifier: P15304
Protein name: Hormone-sensitive lipase

Text-mined or predicted regulation:
Phosphorylation at Ser659 by Prkacb [KEA, Reactome; PMID 17570479]; Med12 [Sparser; PMID 29688805]
Phosphorylation at Ser863 by Prkaa1 [REACH; PMID 21338323]; Prkacb [KEA; PMID 17570479]; Med12 [Sparser; PMID 29688805]
Phosphorylation at Ser865 by Rps6ka3 [KEA; PMID 17570479]
Phosphorylation at Ser959 by Prkacb [KEA, Reactome; PMID 17570479]; Med12 [Sparser; PMID 29688805]